Tryptophan metabolism - Radiobacillus deserti
KEGG pathway aqt00380
Organism: Radiobacillus deserti (Prokaryotes > Bacteria > Bacilli > Radiobacillus)
Derived from the reference map by orthology, which does not show that the pathway is active here.
Class: Metabolism > Amino acid metabolism

Reactions:
  3-Hydroxyanthranilate => Cinnavalininate. 2 3-Hydroxyanthranilate + 4 Oxygen <=> Cinnavalininate + 2 Superoxide + 2 Hydrogen peroxide + 2 H+ (R02670, EC 1.11.1.6). Catalysed by catalase: FN924_17365, FN924_01740.
  (Indol-3-yl)acetamide => Indole-3-acetate. (Indol-3-yl)acetamide + H2O <=> Indole-3-acetate + Ammonia (R03096, EC 3.5.1.4). Catalysed by amidase: FN924_17705, FN924_14910.
  2-Oxoadipate => Glutaryl-CoA. 2-Oxoadipate + CoA + NAD+ <=> Glutaryl-CoA + CO2 + NADH + H+ (R01933, EC 1.2.1.-). Catalysed by dihydrolipoyl dehydrogenase: lpdA (FN924_07600), lpdA (FN924_10315); 2-oxoglutarate dehydrogenase E2 component (dihydrolipoamide succinyltransferase): odhB (FN924_05085).
  (S)-3-Hydroxybutanoyl-CoA => Acetoacetyl-CoA. (S)-3-Hydroxybutanoyl-CoA + NAD+ <=> Acetoacetyl-CoA + NADH + H+ (R01975, EC 1.1.1.35). Catalysed by 3-hydroxyacyl-CoA dehydrogenase: FN924_18040.
